Organism: Brassica napus
Source: MapMan bin assignment (PLAZA 5.0)

Endoplasmic reticulum (39):
C06p07480, C05p03170, C06p46440, C06p46490, C05p37040, A06p17850, A07p38400, C07p21980, C05p05980, C03p90530, C05p20760, C04p08700, C04p39530, A03p25980, C03p30980, A02p21340, C02p11570, C08p30190, A05p07240, A07p14930, A05p23590, C08p21100, C03p21560, A10p03460, C09p53370,
C04p00410, A07p42970, A08p28820, A08p02250, A05p00460, C06p51610, A05p12720, A10p17840, C04p16640, A09p47950, C02p34630, A06p05040, BNapus_Darmor_BZH_scaffold_38p00030, A06p01940

Chloroplast (9):
A01p02950, A02p20150, A05p30420, A07p41210, A08p21710, C01p03300, C02p33780, C03p80880, C06p49630

Mitochondrion (4):
A06p34370, A08p03510, C03p89340, C07p44160

Apoplast (7):
A02p31850, A06p11040, A09p61640, C02p49290, C05p13170, C07p31700, C08p45220

MapMan bin: Protein modification > cysteine disulfide formation
Identifier: 18.12
Parent bin: Protein modification
Child terms with annotated genes: Protein modification > cysteine disulfide formation > endoplasmic reticulum (39); Protein modification > cysteine disulfide formation > chloroplast (9); Protein modification > cysteine disulfide formation > mitochondrion (4); Protein modification > cysteine disulfide formation > apoplast (7)
